# Acarbose and validamycin biosynthesis - Flavihumibacter rivuli
KEGG pathway flv00525
Organism: Flavihumibacter rivuli (Prokaryotes > Bacteria > Bacteroidota > Flavihumibacter)
Genes are placed on KEGG's reference pathway by orthology. The organism may not use every step.
Class: Metabolism > Biosynthesis of other secondary metabolites

[Reactions]
  Acarbose => Acarbose 7IV-phosphate. ATP + Acarbose <=> ADP + Acarbose 7IV-phosphate (R11184, EC 2.7.1.187). Catalysed by acarbose 7IV-phosphotransferase: KJS94_14640.
  D-Glucose 1-phosphate => dTDP-glucose. dTTP + D-Glucose 1-phosphate <=> Diphosphate + dTDP-glucose (R02328, EC 2.7.7.24). Catalysed by glucose-1-phosphate thymidylyltransferase: rfbA (KJS94_17000), KJS94_18145.
  dTDP-glucose => dTDP-4-oxo-6-deoxy-D-glucose. dTDP-glucose <=> dTDP-4-oxo-6-deoxy-D-glucose + H2O (R06513, EC 4.2.1.46). Catalysed by dTDP-glucose 4,6-dehydratase: rfbB (KJS94_08185), KJS94_08195.

[Compounds on the reference map, across all species]
D-Glucose 1-phosphate; dTDP-glucose; dTDP-4-amino-4,6-dideoxy-D-glucose; Acarbose; dTDP-4-oxo-6-deoxy-D-glucose; Validamycin A; 2-epi-5-epi-Valiolone; 2-epi-5-epi-Valiolone 7-phosphate; 5-epi-Valiolone 7-phosphate; 5-epi-Valiolone; 2-Keto-5-epi-valiolone; Valienone; Valienone 7-phosphate; Salbostatin; Cetoniacytone A; Validoxylamine A; alpha-D-Sedoheptulopyranose 7-phosphate; Acarbose 7IV-phosphate; 5-epi-Valiolol 7-phosphate; 1-epi-Valienol 7-phosphate; 1,7-Diphospho-1-epi-valienol; NDP-1-epi-valienol 7-phosphate; dTDP-acarviose-7-phosphate; 1-epi-Valienol 1-phosphate; NDP-1-epi-valienol; Salbostatin 6'-phosphate; Validamine 7-phosphate; Validone 7-phosphate; Validoxylamine A 7'-phosphate; 2-Amino-5-epi-valiolone; 2-Aminovalienone; Cetoniacytone B; Validamycin B; Valienol 1-phosphate; GDP-valienol; Valienol 7-phosphate

[Related pathways]
  Pentose phosphate pathway; Amino sugar and nucleotide sugar metabolism
